One subsystem of EMBL GEMs Pedobacter steynii DX4, a genome-scale metabolic model of Pedobacter steynii DX4: 25 reactions and 15 genes.
The model file names no subsystems; reactions are grouped by the subsystem or pathway that their identifiers have in BiGG, VMH, KEGG or MetaCyc, so a group may be only a fragment of its pathway.

- Cadmium [periplasm] => Cadmium [cytosol]. Cadmium (+2) transport in via permease (no H+), no gene assigned.
- H+ [cytosol] + 2 Chloride [periplasm] => 2 Chloride [cytosol] + H+ [periplasm]. Chloride transport out via proton antiport (2:1) (periplasm), encoded by WP_069380691.1.
- 4 Cu+ + 4 H+ + O2 => 4 Cu2+ + 2 H2O in the periplasm. Cuprous Oxidase (Cu+1) (EC 1.16.3), encoded by WP_083252089.1.
- Cu2+ [periplasm] => Cu2+ [cytosol]. Copper transport in via permease (no H+), no gene assigned.
- ATP [cytosol] + H2O [cytosol] + Fe2+ [periplasm] => ADP [cytosol] + Fe2+ [cytosol] + H+ [cytosol] + Phosphate [cytosol]. Iron (II) transport via ABC system (periplasm), encoded by WP_069377642.1 or WP_069378694.1.
- Fe2+ [periplasm] + H+ [periplasm] => Fe2+ [cytosol] + H+ [cytosol]. Iron (II) transport in via proton symport (periplasm), encoded by WP_069380349.1.
- ATP [cytosol] + H2O [cytosol] + Fe-enterobactin [periplasm] => ADP [cytosol] + Fe-enterobactin [cytosol] + H+ [cytosol] + Phosphate [cytosol]. Fe-enterobactin transport via ABC system (periplasm) (EC 3.6.3.34), no gene assigned.
- 2 Fe-enterobactin + Reduced FMN => 2 Enterochelin + 2 Fe2+ + FMN + 2 H+ in the cytosol. Fe-enterobactin reduction (Fe(III)-unloading), no gene assigned.
- Enterochelin [periplasm] + H+ [periplasm] => H+ [cytosol] + Enterochelin [extracellular space]. Enterochelin transport (secretion periplasm), encoded by WP_069378746.1 or WP_069379672.1.
- 4 Fe2+ + 4 H+ + O2 => 4 Fe3+ + 2 H2O in the periplasm. Ferroxidase (EC 1.16.3.1), encoded by WP_083252089.1.
- ATP [cytosol] + H2O [cytosol] + Magnesium [periplasm] => ADP [cytosol] + H+ [cytosol] + Magnesium [cytosol] + Phosphate [cytosol]. Magnesium (Mg+2) ABC transporter (ubtake, periplasm) (EC 3.6.3.2), encoded by WP_069377944.1 or WP_069382165.1 or WP_069382166.1.
- Sodium [cytosol] + 2 H+ [periplasm] => 2 H+ [cytosol] + Sodium [periplasm]. Sodium proton antiporter (H:NA is 2) (periplasm), encoded by WP_069380309.1.
- Ammonium [periplasm] <=> Ammonium [cytosol]. Ammonia reversible transport (periplasm), spontaneous (no gene).
- O2 [periplasm] <=> O2 [cytosol]. O2 transport via diffusion (periplasm), spontaneous (no gene).
- H+ [periplasm] + Phosphate [periplasm] <=> H+ [cytosol] + Phosphate [cytosol]. Phosphate reversible transport via symport (periplasm), encoded by WP_069379320.1.
- ATP [cytosol] + H2O [cytosol] + Salmochelin-S4-Fe-III [periplasm] => ADP [cytosol] + H+ [cytosol] + Phosphate [cytosol] + Salmochelin-S4-Fe-III [cytosol]. Salmochelin S4 Fe III transport via ABC system periplasm, no gene assigned.
- Reduced FMN + 2 Salmochelin-S4-Fe-III => 2 Fe2+ + FMN + 2 H+ + 2 Salmochelin-S4 in the cytosol. Salmochelin S4 Fe III reduction Fe III unloading, no gene assigned.
- H+ [periplasm] + Salmochelin-S4 [periplasm] => H+ [cytosol] + Salmochelin-S4 [extracellular space]. Salmochelin S4 transport secretion periplasm, no gene assigned.
- H+ [periplasm] + Sulfate [periplasm] => H+ [cytosol] + Sulfate [cytosol]. Sulfate transport in via proton symport (periplasm to cytoplasm), no gene assigned.
- ATP [cytosol] + H2O [cytosol] + Zinc [cytosol] => ADP [cytosol] + H+ [cytosol] + Phosphate [cytosol] + Zinc [periplasm]. Zinc (Zn+2) ABC transporter, efflux (periplasm) (EC 3.6.3.5), encoded by WP_069380589.1.
- H+ [periplasm] + Potassium [periplasm] => H+ [cytosol] + Potassium [cytosol]. Potassium transport in via proton symport (periplasm), encoded by WP_069379834.1.
- Potassium [cytosol] + H+ [periplasm] => H+ [cytosol] + Potassium [periplasm]. Potassium transport out via proton antiport (periplasm), encoded by WP_069378879.1.
- ATP [cytosol] + H2O [cytosol] + Nickel [cytosol] => ADP [cytosol] + H+ [cytosol] + Phosphate [cytosol] + Nickel [periplasm]. Nickle (Ni+2) ABC transporter (periplasm) (EC 3.6.3.24), no gene assigned.
- ATP [cytosol] + H2O [cytosol] + Nickel [periplasm] => ADP [cytosol] + H+ [cytosol] + Nickel [cytosol] + Phosphate [cytosol]. Nickel transport via ABC system (uptake, periplasm) (EC 3.6.3.24), encoded by WP_069382165.1.
- Nickel [cytosol] + H+ [periplasm] => H+ [cytosol] + Nickel [periplasm]. Nickle (Ni+2) transport out via proton antiport (periplasm), no gene assigned.

Subsystem: Inorganic Ion Transport and Metabolism